A KEGG organism pathway
Organism: Campylobacter hepaticus (Prokaryotes > Bacteria > Campylobacterota > Campylobacter)
Projected from a reference pathway through KEGG orthologs, so not all of it need apply to this organism.
Only part of this genome's gene assignments is listed here.

Reactions:
Hydrogen selenide => Selenophosphoric acid. ATP + Hydrogen selenide + H2O <=> AMP + Selenophosphoric acid + Orthophosphate (R03595, EC 2.7.9.3). Catalysed by selenide, water dikinase: selD (A2J15_003990).
L-Seryl-tRNA(Sec) + Selenophosphoric acid => L-Selenocysteinyl-tRNA(Sec). L-Seryl-tRNA(Sec) + Selenophosphoric acid <=> L-Selenocysteinyl-tRNA(Sec) + Orthophosphate (R08219, EC 2.9.1.1). Catalysed by L-seryl-tRNA(Ser) seleniumtransferase: A2J15_004665.
Selenate => Adenylyl selenate. ATP + Selenate <=> Diphosphate + Adenylyl selenate (R04929, EC 2.7.7.4). Catalysed by sulfate adenylyltransferase subunit 1: cysN (A2J15_005020); sulfate adenylyltransferase subunit 2: cysD (A2J15_005015).
L-Selenocystathionine => Selenohomocysteine. L-Selenocystathionine + H2O <=> Selenohomocysteine + Ammonia + Pyruvate (R04941, EC 4.4.1.13). Catalysed by cysteine-S-conjugate beta-lyase: A2J15_004710.
Selenohomocysteine => L-Selenomethionine. Selenohomocysteine + 5-Methyltetrahydropteroyltri-L-glutamate <=> L-Selenomethionine + Tetrahydropteroyltri-L-glutamate (R09365, EC 2.1.1.14). Catalysed by 5-methyltetrahydropteroyltriglutamate--homocysteine methyltransferase: metE (A2J15_000995).

This pathway is Selenocompound metabolism - Campylobacter hepaticus.
KEGG pathway chw00450
Class: Metabolism > Metabolism of other amino acids
